Organism: Olea europaea var. sylvestris

Inferred computationally, by protein orthology, from the curated rice pathway; names of forms and residue numbers follow that pathway's proteins.

Steps:

(1) chlorophyllide a+phytyl-PP->chlorophyll a+diphosphate
Equation: chlorophyllide a + phytyl-PP => chlorophyll a + PPi
Takes place in: plastid stroma
Enzyme or catalyst: Homologues of chlorophyll synthetase (LOC_OS05G28200.1), chlorophyll synthetase activity (EC 2.5.1.62)
Where:
  phytyl-PP = (E)-3,7,11,15-tetramethylhexadec-2-en-1-yl diphosphate
  Homologues of chlorophyll synthetase (LOC_OS05G28200.1) = any of OE9A117717, OE9A103107, OE9A003717, OE9A075465

Members (4): OE9A003717, OE9A075465, OE9A103107, OE9A117717

Name of the pathway: Chlorophyll a biosynthesis I
Plant Reactome R-OES-1119412

Parent pathway: Cofactor biosyntheses